Clusters of the STRING functional association network
Organism: Nicotiana tabacum

Mixed, incl. THH1/TOM1/TOM3 domain, and Plant protein 1589 of unknown function (A_thal_3526): LOC107759399, LOC107763409, LOC107764713, LOC107784868, LOC107804311, LOC107805798, LOC107810915, LOC107821288, LOC107822195, LOC107831766
THH1/TOM1/TOM3 domain, and WRKY transcription factor, plant: LOC107759399, LOC107784868, LOC107804311, LOC107810915, LOC107831766
THH1/TOM1/TOM3 domain, and Plant protein 1589 of unknown function (A_thal_3526): LOC107763409, LOC107764713, LOC107805798, LOC107821288, LOC107822195
Mixed, incl. CRT-like, chloroquine-resistance transporter-like, and THH1/TOM1/TOM3 domain: LOC107769903, LOC107800568, LOC107807676, LOC107824699, LOC107828860
Mixed, incl. Viral genome replication, and Regulation of vesicle fusion: LOC107761455, LOC107768670, LOC107774702, LOC107779919, LOC107785370, LOC107796432, LOC107813318, LOC107823134, NtARL8a, NtARL8c, TOM3, TOM1
Regulation of vesicle fusion, and Host-virus interaction: LOC107761455, LOC107774702, LOC107785370, NtARL8a, TOM1
Viral genome replication, and Dynamin GTPase effector domain: LOC107768670, LOC107779919, LOC107796432, LOC107813318, LOC107823134
Cyclin A/B1/B2 associated events during G2/M transition, and Protein phosphatase 4 complex: LOC107758963, LOC107759848, LOC107760282, LOC107761855, LOC107764959, LOC107765344, LOC107766687, LOC107767339, LOC107768236, LOC107769224, LOC107769984, LOC107770163, LOC107772859, LOC107774961, LOC107775733, LOC107776329, LOC107776791, LOC107777781, LOC107777963, LOC107779504, LOC107779767, LOC107780051, LOC107781246, LOC107781552, LOC107783185, LOC107785560, LOC107787439, LOC107788567, LOC107789083, LOC107790195, LOC107792006, LOC107793152, LOC107794643, LOC107795494, LOC107800096, LOC107808220, LOC107810035, LOC107810392, LOC107811483, LOC107812934, LOC107814008, LOC107813916, LOC107818780, LOC107819862, LOC107820919, LOC107824041, LOC107825366, LOC107826101, LOC107826131, LOC107827322, LOC107827514, LOC107827637, LOC107829428, LOC107829856, LOC107830592, LOC107831426, NPP5, PP2A_TOBAC
Cyclin A/B1/B2 associated events during G2/M transition, and Protein phosphatase 4 complex: LOC107759848, LOC107760282, LOC107764959, LOC107765344, LOC107766687, LOC107767339, LOC107768236, LOC107769224, LOC107770163, LOC107772859, LOC107774961, LOC107775733, LOC107776329, LOC107776791, LOC107777781, LOC107777963, LOC107779504, LOC107779767, LOC107780051, LOC107781246, LOC107781552, LOC107783185, LOC107785560, LOC107787439, LOC107788567, LOC107789083, LOC107790195, LOC107792006, LOC107793152, LOC107794643, LOC107795494, LOC107808220, LOC107810035, LOC107810392, LOC107811483, LOC107812934, LOC107814008, LOC107818780, LOC107819862, LOC107820919, LOC107824041, LOC107825366, LOC107826101, LOC107826131, LOC107827322, LOC107827514, LOC107827637, LOC107829428, LOC107829856, LOC107830592, LOC107831426, NPP5, PP2A_TOBAC
Cyclin A/B1/B2 associated events during G2/M transition, and Protein phosphatase 4 complex: LOC107759848, LOC107760282, LOC107764959, LOC107765344, LOC107766687, LOC107767339, LOC107769224, LOC107770163, LOC107772859, LOC107774961, LOC107776329, LOC107776791, LOC107777781, LOC107777963, LOC107779504, LOC107780051, LOC107781246, LOC107781552, LOC107783185, LOC107785560, LOC107787439, LOC107788567, LOC107790195, LOC107792006, LOC107793152, LOC107795494, LOC107808220, LOC107810035, LOC107810392, LOC107811483, LOC107812934, LOC107814008, LOC107818780, LOC107819862, LOC107824041, LOC107825366, LOC107826131, LOC107827322, LOC107827514, LOC107827637, LOC107829428, LOC107829856, LOC107830592, LOC107831426, NPP5, PP2A_TOBAC
Cyclin A/B1/B2 associated events during G2/M transition, and Protein phosphatase 4 complex: LOC107759848, LOC107760282, LOC107764959, LOC107765344, LOC107766687, LOC107767339, LOC107769224, LOC107770163, LOC107772859, LOC107776329, LOC107776791, LOC107777781, LOC107777963, LOC107779504, LOC107780051, LOC107781246, LOC107781552, LOC107785560, LOC107787439, LOC107788567, LOC107790195, LOC107792006, LOC107795494, LOC107808220, LOC107810035, LOC107810392, LOC107811483, LOC107814008, LOC107818780, LOC107819862, LOC107824041, LOC107826131, LOC107827514, LOC107829428, LOC107829856, LOC107830592, LOC107831426, NPP5, PP2A_TOBAC
Cyclin A/B1/B2 associated events during G2/M transition: LOC107759848, LOC107760282, LOC107767339, LOC107770163, LOC107772859, LOC107776791, LOC107777781, LOC107777963, LOC107780051, LOC107781246, LOC107781552, LOC107785560, LOC107787439, LOC107790195, LOC107792006, LOC107795494, LOC107810035, LOC107810392, LOC107811483, LOC107824041, LOC107826131, LOC107827514, LOC107830592, LOC107831426, NPP5, PP2A_TOBAC
Cyclin A/B1/B2 associated events during G2/M transition: LOC107759848, LOC107760282, LOC107767339, LOC107772859, LOC107776791, LOC107777781, LOC107777963, LOC107780051, LOC107781246, LOC107781552, LOC107790195, LOC107792006, LOC107810035, LOC107811483, LOC107824041, LOC107826131, LOC107827514, LOC107830592, LOC107831426, PP2A_TOBAC
Cyclin A/B1/B2 associated events during G2/M transition: LOC107759848, LOC107767339, LOC107777781, LOC107780051, LOC107781552, LOC107790195, LOC107792006, LOC107810035, LOC107811483, LOC107824041, LOC107826131, LOC107827514
Mixed, incl. Protein phosphatase 2A regulatory subunit PR55, and PP2A regulatory subunit B, EF-hand domain: LOC107767339, LOC107792006, LOC107810035, LOC107811483, LOC107824041, LOC107827514
Mixed, incl. Protein phosphatase 2A regulatory subunit PR55, and HEAT repeats: LOC107759848, LOC107777781, LOC107780051, LOC107781552, LOC107790195, LOC107826131
Protein phosphatase 4 complex, and PTPA superfamily: LOC107766687, LOC107776329, LOC107814008, LOC107818780, LOC107829856
Mixed, incl. TAP46-like protein, and TIP41-like family: LOC107770917, LOC107772361, LOC107773959, LOC107776007, LOC107778280, LOC107800141, LOC107807353, LOC107809565, TAP46, LOC107827233, LOC107828750
TAP46-like protein, and TIP41-like family: LOC107773959, LOC107776007, LOC107778280, LOC107800141, TAP46
Peptidyl-tyrosine dephosphorylation, and Protein EXECUTER 1/2: LOC107782514, LOC107790555, LOC107795937, LOC107807548, LOC107822654, LOC107830778
NUFIP1-like, and Serine-threonine protein phosphatase, N-terminal: LOC107770342, LOC107780696, LOC107797885, LOC107817723, LOC107821181, LOC107822639
Mixed, incl. Serine/threonine protein phosphatase, BSU1, and Protein phosphatase type 1 complex: SN1b, LOC107759098, LOC107766954, LOC107778697, LOC107779173, LOC107779589, LOC107782754, LOC107782752, LOC107784863, LOC107789478, LOC107793236, LOC107795075, LOC107799946, LOC107804871, LOC107805686, LOC107810848, LOC107818620, LOC107819378, LOC107821525, LOC107824586
Mixed, incl. Protein phosphatase type 1 complex, and Kelch motif: SN1b, LOC107759098, LOC107779173, LOC107782754, LOC107782752, LOC107784863, LOC107789478, LOC107793236, LOC107799946, LOC107804871, LOC107805686, LOC107818620, LOC107821525, LOC107824586
Mixed, incl. Protein phosphatase inhibitor  , and Protein phosphatase inhibitor 2 (IPP-2): LOC107779173, LOC107782754, LOC107784863, LOC107789478, LOC107799946, LOC107818620, LOC107821525
Mixed, incl. Serine-threonine protein phosphatase, N-terminal, and Actin, conserved site: LOC107759102, LOC107759089, LOC107759298, LOC107759349, LOC107760619, LOC107762468, LOC107762541, LOC107767874, LOC107768946, LOC107773905, LOC107794021, LOC107796177, LOC107796502, LOC107798343, LOC107803951, LOC107811808, LOC107813477, LOC107815205, LOC107817600, LOC107820370, LOC107821178, LOC107825219, LOC107828200, LOC107828780, LOC107832781, NPP3, 1433D_TOBAC, 1433F_TOBAC, ACT3_TOBAC, ACT2_TOBAC, Q5KTN6_TOBAC, Q75ZD8_TOBAC
Mixed, incl. Serine-threonine protein phosphatase, N-terminal, and Actin, conserved site: LOC107759089, LOC107759298, LOC107759349, LOC107760619, LOC107762468, LOC107762541, LOC107767874, LOC107768946, LOC107773905, LOC107794021, LOC107796177, LOC107796502, LOC107798343, LOC107803951, LOC107811808, LOC107817600, LOC107820370, LOC107821178, LOC107825219, LOC107828780, NPP3, 1433F_TOBAC, ACT3_TOBAC, ACT2_TOBAC, Q5KTN6_TOBAC, Q75ZD8_TOBAC
Mixed, incl. Actin, conserved site, and Serine-threonine protein phosphatase, N-terminal: LOC107759298, LOC107760619, LOC107762468, LOC107762541, LOC107767874, LOC107768946, LOC107773905, LOC107794021, LOC107796177, LOC107798343, LOC107803951, LOC107811808, LOC107817600, LOC107820370, LOC107821178, LOC107825219, NPP3, ACT3_TOBAC, ACT2_TOBAC, Q75ZD8_TOBAC
Actin, conserved site, and Protein phosphatase 2A homologues, catalytic domain.: LOC107759298, LOC107760619, LOC107767874, LOC107794021, LOC107798343, LOC107803951, LOC107811808, LOC107817600, LOC107820370, LOC107825219, NPP3, ACT3_TOBAC, ACT2_TOBAC
Mixed, incl. Actin, and Serine-threonine protein phosphatase, N-terminal: LOC107760619, LOC107767874, LOC107798343, LOC107817600, LOC107820370, NPP3, ACT3_TOBAC
Mixed, incl. L28p-like, and rRNA binding: rps14-2, LOC107759172, LOC107761040, LOC107770476, LOC107771801, LOC107771799, LOC107774613, LOC107777917, LOC107778595, LOC107780524, LOC107780584, LOC107782758, LOC107784980, LOC107789461, LOC107789945, LOC107790196, LOC107790726, LOC107790845, LOC107794729, LOC107796513, LOC107796789, LOC107797264, LOC107799884, LOC107800535, LOC107801585, LOC107802091, LOC107803040, LOC107805444, LOC107806723, LOC107806937, LOC107807860, LOC107810208, LOC107810798, LOC107812190, LOC107815549, LOC107817294, LOC107817411, LOC107817346, LOC107817791, LOC107818744, LOC107818750, LOC107818795, LOC107819732, LOC107819989, LOC107820323, LOC107821645, LOC107821861, LOC107821936, LOC107822762, LOC107824248, LOC107828223, LOC107829680, LOC107830578, LOC107831371, LOC107831583, RPL17, RPL27
Mixed, incl. L28p-like, and rRNA binding: rps14-2, LOC107759172, LOC107761040, LOC107770476, LOC107771801, LOC107774613, LOC107777917, LOC107778595, LOC107780524, LOC107780584, LOC107782758, LOC107784980, LOC107789461, LOC107789945, LOC107790196, LOC107790726, LOC107790845, LOC107794729, LOC107796513, LOC107797264, LOC107799884, LOC107800535, LOC107801585, LOC107802091, LOC107803040, LOC107805444, LOC107806723, LOC107806937, LOC107807860, LOC107810208, LOC107810798, LOC107812190, LOC107815549, LOC107817294, LOC107817411, LOC107817346, LOC107817791, LOC107818744, LOC107818750, LOC107818795, LOC107819732, LOC107821645, LOC107821861, LOC107822762, LOC107824248, LOC107828223, LOC107829680, LOC107830578, LOC107831371, LOC107831583, RPL17, RPL27
Biosynthesis of maresins: LOC107760366, LOC107766629, LOC107766626, LOC107774212, LOC107775659
Mostly uncharacterized, incl. L28p-like, and Ribosomal protein S16: LOC107759172, LOC107761040, LOC107770476, LOC107774613, LOC107777917, LOC107778595, LOC107780524, LOC107780584, LOC107789461, LOC107790196, LOC107790726, LOC107790845, LOC107794729, LOC107796513, LOC107797264, LOC107799884, LOC107801585, LOC107802091, LOC107803040, LOC107805444, LOC107806723, LOC107806937, LOC107807860, LOC107817411, LOC107817791, LOC107818795, LOC107819732, LOC107821861, LOC107822762, LOC107828223, LOC107829680, LOC107830578, LOC107831371, LOC107831583, RPL17, RPL27
Mostly uncharacterized, incl. L28p-like, and Ribosomal_S15: LOC107761040, LOC107770476, LOC107774613, LOC107777917, LOC107778595, LOC107780524, LOC107780584, LOC107789461, LOC107790726, LOC107796513, LOC107803040, LOC107806937, LOC107817411, LOC107817791, LOC107821861, LOC107829680, LOC107830578, RPL27
Biosynthesis of maresins, and Arachidonate production from DAG: LOC107759209, LOC107804609, LOC107816225, LOC107829145, LOC107832077
Mixed, incl. L28p-like, and Ribosomal_S15: LOC107770476, LOC107777917, LOC107778595, LOC107780524, LOC107789461, LOC107796513, LOC107803040, LOC107817791, LOC107821861, LOC107829680, LOC107830578
Methyltransferase FkbM, and Epoxide hydrolase-like: LOC107784073, LOC107786417, LOC107788663, LOC107788664, LOC107813554
Mixed, incl. Ribosomal protein L31, and Ribosomal protein L36: LOC107770476, LOC107777917, LOC107778595, LOC107789461, LOC107830578
Phosphatidic acid biosynthetic process, and Acylglycerol catabolic process: LOC107761167, LOC107778553, LOC107780405, LOC107795015, LOC107797441, LOC107801759, LOC107803727, LOC107805311, LOC107819899, LOC107824200, LOC107829125
Acylglycerol catabolic process, and Phosphatidic acid biosynthetic process: LOC107761167, LOC107780405, LOC107803727, LOC107805311, LOC107829125
